# DNA damage response > base excision repair (BER) > methyladenine-DNA glycosylase (MAG)

Organism: Lupinus albus
Source: MapMan bin assignment (PLAZA 5.0)

Genes assigned to this bin (1):
- Lalb_Chr18g0048001

Identifier: 14.5.3
Parent bin: DNA damage response > base excision repair (BER)
